Protein translocation > endoplasmic reticulum > co-translational insertion system > SRP (signal recognition particle) complex > component SRP54
Glycine max, MapMan bin assignment (MapMan store resource 533)

Identifier: 23.3.1.1.5
Parent bin: Protein translocation > endoplasmic reticulum > co-translational insertion system > SRP (signal recognition particle) complex

Genes assigned to this bin (4):
- LOC100789217 (signal recognition particle 54 kDa protein 2)
- LOC100792778 (signal recognition particle 54 kDa protein 2)
- LOC100811698 (signal recognition particle 54 kDa protein 2)
- LOC100815799 (signal recognition particle 54 kDa protein 2)
